Pathway: Lysine degradation - Zhongshania aliphaticivorans
KEGG pathway zal00310
Organism: Zhongshania aliphaticivorans (Prokaryotes > Bacteria > other Gammaproteobacteria > Zhongshania)
Derived from the reference map by orthology, which does not show that the pathway is active here.
Only part of this genome's gene assignments is listed here.
Class: Metabolism > Amino acid metabolism

## Reactions
- 5-Oxopentanoate <=> Glutarate. 5-Oxopentanoate + NAD+ + H2O <=> Glutarate + NADH + H+ (R02401, EC 1.2.1.20). Catalysed by succinate-semialdehyde dehydrogenase / glutarate-semialdehyde dehydrogenase: gabD (AZF00_03695), AZF00_06165.
- Crotonoyl-CoA => (S)-3-Hydroxybutanoyl-CoA. (S)-3-Hydroxybutanoyl-CoA <=> Crotonoyl-CoA + H2O (R03026, EC 4.2.1.17). Catalysed by 3-hydroxyacyl-CoA dehydrogenase / enoyl-CoA hydratase / 3-hydroxybutyryl-CoA epimerase: AZF00_01720, AZF00_02640, AZF00_04035, AZF00_11125, AZF00_11300; 3-hydroxyacyl-CoA dehydrogenase / enoyl-CoA hydratase / 3-hydroxybutyryl-CoA epimerase / enoyl-CoA isomerase: fadB (AZF00_09470).
- (S)-3-Hydroxybutanoyl-CoA <=> Acetoacetyl-CoA. (S)-3-Hydroxybutanoyl-CoA + NAD+ <=> Acetoacetyl-CoA + NADH + H+ (R01975, EC 1.1.1.35). Catalysed by 3-hydroxyacyl-CoA dehydrogenase / enoyl-CoA hydratase / 3-hydroxybutyryl-CoA epimerase: AZF00_01720, AZF00_02640, AZF00_04035, AZF00_11125, AZF00_11300; 3-hydroxyacyl-CoA dehydrogenase / enoyl-CoA hydratase / 3-hydroxybutyryl-CoA epimerase / enoyl-CoA isomerase: fadB.
- Acetoacetyl-CoA => Acetyl-CoA. 2 Acetyl-CoA <=> CoA + Acetoacetyl-CoA (R00238, EC 2.3.1.16, 2.3.1.9). Catalysed by acetyl-CoA C-acetyltransferase: AZF00_01715, AZF00_02635, AZF00_03770, AZF00_03975, AZF00_04135, AZF00_05305, AZF00_05335, AZF00_05700, AZF00_06035, AZF00_06040, AZF00_06465, AZF00_10300, AZF00_11130, AZF00_11255, AZF00_11305, AZF00_12295, AZF00_12780, AZF00_13185, AZF00_16365.
- [Dihydrolipoyllysine-residue succinyltransferase] S-glutaryldihydrolipoyllysine => Glutaryl-CoA. Glutaryl-CoA + Enzyme N6-(dihydrolipoyl)lysine <=> CoA + [Dihydrolipoyllysine-residue succinyltransferase] S-glutaryldihydrolipoyllysine (R02571, EC 2.3.1.61). Catalysed by 2-oxoglutarate dehydrogenase E2 component (dihydrolipoamide succinyltransferase): AZF00_09820.
- Enzyme N6-(dihydrolipoyl)lysine => Enzyme N6-(lipoyl)lysine. Enzyme N6-(dihydrolipoyl)lysine + NAD+ <=> Enzyme N6-(lipoyl)lysine + NADH + H+ (R07618, EC 1.8.1.4). Catalysed by dihydrolipoyl dehydrogenase: AZF00_09815.
- 4-Trimethylammoniobutanal => 4-Trimethylammoniobutanoate. 4-Trimethylammoniobutanal + NAD+ + H2O <=> 4-Trimethylammoniobutanoate + NADH + H+ (R03283, EC 1.2.1.3). Catalysed by aldehyde dehydrogenase (NAD+): AZF00_13940, AZF00_17805.
